Exchange/demand reaction in Anaerostipes caccae ERR2221104
Subsystem of AGORA2 Anaerostipes caccae ERR2221104, a genome-scale metabolic model of Anaerostipes caccae ERR2221104, version 2.01. It holds 123 reactions and 117 genes.

1. Demand for ATP, Cytosolic (DM_atp_c_)
   ATP + H2O → ADP + H+ + phosphate  (cytosol)
   MetaNetX MNXR892

2. DNA replication (dreplication)
   → DNA replication  (cytosol)
   Genes: (ERR2221104.contigs.RAST.CDS.1385 or ERR2221104.contigs.RAST.CDS.2320) and ERR2221104.contigs.RAST.CDS.2507 and (ERR2221104.contigs.RAST.CDS.3422 or ERR2221104.contigs.RAST.CDS.2728 or ERR2221104.contigs.RAST.CDS.2685) and (ERR2221104.contigs.RAST.CDS.3125 or ERR2221104.contigs.RAST.CDS.1294) and unknown gene and ERR2221104.contigs.RAST.CDS.3487 and ERR2221104.contigs.RAST.CDS.177 and ERR2221104.contigs.RAST.CDS.178 and (ERR2221104.contigs.RAST.CDS.2744 or ERR2221104.contigs.RAST.CDS.3542 or ERR2221104.contigs.RAST.CDS.877 or ERR2221104.contigs.RAST.CDS.2311) and (ERR2221104.contigs.RAST.CDS.592 or ERR2221104.contigs.RAST.CDS.2692) and unknown gene and ERR2221104.contigs.RAST.CDS.3174 and ERR2221104.contigs.RAST.CDS.1564 and ERR2221104.contigs.RAST.CDS.32 and ERR2221104.contigs.RAST.CDS.1664 and ERR2221104.contigs.RAST.CDS.357 and unknown gene and ERR2221104.contigs.RAST.CDS.1663 and ERR2221104.contigs.RAST.CDS.1026 and (ERR2221104.contigs.RAST.CDS.2361 or ERR2221104.contigs.RAST.CDS.1660) and ERR2221104.contigs.RAST.CDS.2360 and (ERR2221104.contigs.RAST.CDS.1659 or ERR2221104.contigs.RAST.CDS.1373) and ERR2221104.contigs.RAST.CDS.3233

3. Protein biosynthesis (pbiosynthesis)
   → Protein biosynthesis  (cytosol)
   Genes: ERR2221104.contigs.RAST.CDS.1127 and ERR2221104.contigs.RAST.CDS.2506 and ERR2221104.contigs.RAST.CDS.1083 and ERR2221104.contigs.RAST.CDS.2876 and ERR2221104.contigs.RAST.CDS.755 and ERR2221104.contigs.RAST.CDS.1142 and ERR2221104.contigs.RAST.CDS.1680 and ERR2221104.contigs.RAST.CDS.1128 and (ERR2221104.contigs.RAST.CDS.2450 or ERR2221104.contigs.RAST.CDS.128) and ERR2221104.contigs.RAST.CDS.1137 and ERR2221104.contigs.RAST.CDS.3244 and ERR2221104.contigs.RAST.CDS.1141 and ERR2221104.contigs.RAST.CDS.408 and ERR2221104.contigs.RAST.CDS.1165 and ERR2221104.contigs.RAST.CDS.1144 and ERR2221104.contigs.RAST.CDS.1155 and ERR2221104.contigs.RAST.CDS.1666 and ERR2221104.contigs.RAST.CDS.1135 and ERR2221104.contigs.RAST.CDS.3425 and ERR2221104.contigs.RAST.CDS.1357 and ERR2221104.contigs.RAST.CDS.372 and ERR2221104.contigs.RAST.CDS.1365 and unknown gene and ERR2221104.contigs.RAST.CDS.1567 and ERR2221104.contigs.RAST.CDS.1146 and ERR2221104.contigs.RAST.CDS.409 and ERR2221104.contigs.RAST.CDS.1139 and ERR2221104.contigs.RAST.CDS.2432 and ERR2221104.contigs.RAST.CDS.1738 and ERR2221104.contigs.RAST.CDS.3423 and ERR2221104.contigs.RAST.CDS.1256 and ERR2221104.contigs.RAST.CDS.1152 and ERR2221104.contigs.RAST.CDS.1770 and ERR2221104.contigs.RAST.CDS.370 and ERR2221104.contigs.RAST.CDS.1769 and ERR2221104.contigs.RAST.CDS.1773 and ERR2221104.contigs.RAST.CDS.1147 and ERR2221104.contigs.RAST.CDS.1154 and ERR2221104.contigs.RAST.CDS.1157 and ERR2221104.contigs.RAST.CDS.1676 and ERR2221104.contigs.RAST.CDS.1166 and ERR2221104.contigs.RAST.CDS.1133 and ERR2221104.contigs.RAST.CDS.2813 and ERR2221104.contigs.RAST.CDS.371 and ERR2221104.contigs.RAST.CDS.1140 and ERR2221104.contigs.RAST.CDS.2612 and ERR2221104.contigs.RAST.CDS.1138 and ERR2221104.contigs.RAST.CDS.1538 and ERR2221104.contigs.RAST.CDS.538 and ERR2221104.contigs.RAST.CDS.627 and ERR2221104.contigs.RAST.CDS.1297 and ERR2221104.contigs.RAST.CDS.1136 and ERR2221104.contigs.RAST.CDS.1134 and ERR2221104.contigs.RAST.CDS.2621 and ERR2221104.contigs.RAST.CDS.3509 and ERR2221104.contigs.RAST.CDS.1153 and (ERR2221104.contigs.RAST.CDS.2418 or ERR2221104.contigs.RAST.CDS.75) and ERR2221104.contigs.RAST.CDS.1143 and ERR2221104.contigs.RAST.CDS.2551 and ERR2221104.contigs.RAST.CDS.1131 and ERR2221104.contigs.RAST.CDS.860 and ERR2221104.contigs.RAST.CDS.1774 and ERR2221104.contigs.RAST.CDS.2342 and ERR2221104.contigs.RAST.CDS.1132 and ERR2221104.contigs.RAST.CDS.359 and ERR2221104.contigs.RAST.CDS.1130 and ERR2221104.contigs.RAST.CDS.2875 and ERR2221104.contigs.RAST.CDS.1734 and ERR2221104.contigs.RAST.CDS.1129 and unknown gene and ERR2221104.contigs.RAST.CDS.2549 and ERR2221104.contigs.RAST.CDS.1311 and ERR2221104.contigs.RAST.CDS.3421 and ERR2221104.contigs.RAST.CDS.1145 and unknown gene and ERR2221104.contigs.RAST.CDS.1398 and ERR2221104.contigs.RAST.CDS.1535

4. RNA transcription (rtranscription)
   → RNA transcription  (cytosol)
   Genes: ERR2221104.contigs.RAST.CDS.1771 and unknown genes and ERR2221104.contigs.RAST.CDS.3553 and ERR2221104.contigs.RAST.CDS.1667 and ERR2221104.contigs.RAST.CDS.2322 and unknown gene and ERR2221104.contigs.RAST.CDS.1156 and ERR2221104.contigs.RAST.CDS.1295 and ERR2221104.contigs.RAST.CDS.628 and unknown gene and (ERR2221104.contigs.RAST.CDS.778 or ERR2221104.contigs.RAST.CDS.591 or ERR2221104.contigs.RAST.CDS.594) and ERR2221104.contigs.RAST.CDS.1772

Boundary reactions, cytosol, leaves the system: 2-(Hydroxymethyl)phenol; 4-Hydroxy-benzyl alcohol; 5-deoxyribose; Biotin.

Boundary reactions, cytosol, both ways: 4,5-dihydroxy-2,3-pentanedione; Produced biomass; Peptidoglycan polymer (n-1 subunits).

Boundary reactions, extracellular space, both ways: meso-2,6-Diaminoheptanedioate; 4-Aminobutanoate; Acetate; N-acetyl-D-glucosamine; L-alanine; L-alanyl-L-aspartate; L-alanyl-L-glutamine; L-alanyl-L-glutamate; L-alanylglycine; L-alanyl-L-histidine; L-alanyl-L-leucine; L-alanyl-L-threonine; L-arabinose; Arbutin; arsenite; arsenate; (R)-3-hydroxybutyrate; Biotin; Butyrate; calcium(2+); Cadmium; cellobiose; L-cysteinylglycine; Choline; Choline sulfate; Chloride; Carbon dioxide; Co2+; L-Carnitine; chromate; Cu2+; Fe2+; Fe3+; Formate; D-Fructose; galactitol; D-Glucosamine; glycolaldehyde; D-glucose; L-glutamine; L-glutamate; Glycyl-L-asparagine; Glycyl-L-aspartate; glycine betaine; Glycerol; Glycerol 3-phosphate; Gly-Cys; Glycyl-L-glutamine; Glycyl-L-glutamate; Glycylleucine; Glycyl-L-methionine; Glycylphenylalanine; Glycylproline; Glycyl-L-tyrosine; proton; Hydrogen; Water; Hg2+; Hypoxanthine; myo-inositol; potassium; Kestose (2 fru, 1 glc inulin-type fructo-oligosaccharide); Kestopentaose (4 fru, 1 glc inulin-type fructo-oligosaccharide); Kestotetraose (3 fru, 1 glc inulin-type fructo-oligosaccharide); D-lactate; L-lactate; L-leucine; L-lysine; Maltose; D-Mannose; mannotriose (beta-1,4); Melibiose; D-Methionine; L-methionine; L-methionyl-L-alanine; L-methionine-R-sulfoxide; L-Methionine Sulfoxide; magnesium; Mn2+; D-Mannitol; Menaquinone 7; Sodium; Ammonium; O2; oxalate(2-); Lead; L-phenylalanine; Protoheme; hydrogenphosphate; L-proline; Putrescine; Raffinose; Riboflavin; Salicin; D-glucitol; L-serine; sulfate; Spermidine; L-Sorbose; starch, structure 1 (1,6-{7[1,4-Glc], 4[1,4-Glc]}); starch, structure 2 (1,6-{2[1,4-Glc], [1,4-Glc]}); Stachyose; Succinate; Sucrose; Thiamin; L-threonine; Trehalose; L-tyrosine; Xanthine; aldehydo-D-xylose; Xylooligosaccharide, xylotetraose; Zinc.

Genes: ERR2221104.contigs.RAST.CDS.1385, ERR2221104.contigs.RAST.CDS.2320, ERR2221104.contigs.RAST.CDS.2507, ERR2221104.contigs.RAST.CDS.3422, ERR2221104.contigs.RAST.CDS.2728, ERR2221104.contigs.RAST.CDS.2685, ERR2221104.contigs.RAST.CDS.3125, ERR2221104.contigs.RAST.CDS.1294, ERR2221104.contigs.RAST.CDS.3487, ERR2221104.contigs.RAST.CDS.177, ERR2221104.contigs.RAST.CDS.178, ERR2221104.contigs.RAST.CDS.2744, ERR2221104.contigs.RAST.CDS.3542, ERR2221104.contigs.RAST.CDS.877, ERR2221104.contigs.RAST.CDS.2311, ERR2221104.contigs.RAST.CDS.592, ERR2221104.contigs.RAST.CDS.2692, ERR2221104.contigs.RAST.CDS.3174, ERR2221104.contigs.RAST.CDS.1564, ERR2221104.contigs.RAST.CDS.32, ERR2221104.contigs.RAST.CDS.1664, ERR2221104.contigs.RAST.CDS.357, ERR2221104.contigs.RAST.CDS.1663, ERR2221104.contigs.RAST.CDS.1026, ERR2221104.contigs.RAST.CDS.2361, ERR2221104.contigs.RAST.CDS.1660, ERR2221104.contigs.RAST.CDS.2360, ERR2221104.contigs.RAST.CDS.1659, ERR2221104.contigs.RAST.CDS.1373, ERR2221104.contigs.RAST.CDS.3233, ERR2221104.contigs.RAST.CDS.1127, ERR2221104.contigs.RAST.CDS.2506, ERR2221104.contigs.RAST.CDS.1083, ERR2221104.contigs.RAST.CDS.2876, ERR2221104.contigs.RAST.CDS.755, ERR2221104.contigs.RAST.CDS.1142, ERR2221104.contigs.RAST.CDS.1680, ERR2221104.contigs.RAST.CDS.1128, ERR2221104.contigs.RAST.CDS.2450, ERR2221104.contigs.RAST.CDS.128, ERR2221104.contigs.RAST.CDS.1137, ERR2221104.contigs.RAST.CDS.3244, ERR2221104.contigs.RAST.CDS.1141, ERR2221104.contigs.RAST.CDS.408, ERR2221104.contigs.RAST.CDS.1165, ERR2221104.contigs.RAST.CDS.1144, ERR2221104.contigs.RAST.CDS.1155, ERR2221104.contigs.RAST.CDS.1666, ERR2221104.contigs.RAST.CDS.1135, ERR2221104.contigs.RAST.CDS.3425, ERR2221104.contigs.RAST.CDS.1357, ERR2221104.contigs.RAST.CDS.372, ERR2221104.contigs.RAST.CDS.1365, ERR2221104.contigs.RAST.CDS.1567, ERR2221104.contigs.RAST.CDS.1146, ERR2221104.contigs.RAST.CDS.409, ERR2221104.contigs.RAST.CDS.1139, ERR2221104.contigs.RAST.CDS.2432, ERR2221104.contigs.RAST.CDS.1738, ERR2221104.contigs.RAST.CDS.3423, ERR2221104.contigs.RAST.CDS.1256, ERR2221104.contigs.RAST.CDS.1152, ERR2221104.contigs.RAST.CDS.1770, ERR2221104.contigs.RAST.CDS.370, ERR2221104.contigs.RAST.CDS.1769, ERR2221104.contigs.RAST.CDS.1773, ERR2221104.contigs.RAST.CDS.1147, ERR2221104.contigs.RAST.CDS.1154, ERR2221104.contigs.RAST.CDS.1157, ERR2221104.contigs.RAST.CDS.1676, ERR2221104.contigs.RAST.CDS.1166, ERR2221104.contigs.RAST.CDS.1133, ERR2221104.contigs.RAST.CDS.2813, ERR2221104.contigs.RAST.CDS.371, ERR2221104.contigs.RAST.CDS.1140, ERR2221104.contigs.RAST.CDS.2612, ERR2221104.contigs.RAST.CDS.1138, ERR2221104.contigs.RAST.CDS.1538, ERR2221104.contigs.RAST.CDS.538, ERR2221104.contigs.RAST.CDS.627, ERR2221104.contigs.RAST.CDS.1297, ERR2221104.contigs.RAST.CDS.1136, ERR2221104.contigs.RAST.CDS.1134, ERR2221104.contigs.RAST.CDS.2621, ERR2221104.contigs.RAST.CDS.3509, ERR2221104.contigs.RAST.CDS.1153, ERR2221104.contigs.RAST.CDS.2418, ERR2221104.contigs.RAST.CDS.75, ERR2221104.contigs.RAST.CDS.1143, ERR2221104.contigs.RAST.CDS.2551, ERR2221104.contigs.RAST.CDS.1131, ERR2221104.contigs.RAST.CDS.860, ERR2221104.contigs.RAST.CDS.1774, ERR2221104.contigs.RAST.CDS.2342, ERR2221104.contigs.RAST.CDS.1132, ERR2221104.contigs.RAST.CDS.359, ERR2221104.contigs.RAST.CDS.1130, ERR2221104.contigs.RAST.CDS.2875, ERR2221104.contigs.RAST.CDS.1734, ERR2221104.contigs.RAST.CDS.1129, ERR2221104.contigs.RAST.CDS.2549, ERR2221104.contigs.RAST.CDS.1311, ERR2221104.contigs.RAST.CDS.3421, ERR2221104.contigs.RAST.CDS.1145, ERR2221104.contigs.RAST.CDS.1398, ERR2221104.contigs.RAST.CDS.1535, ERR2221104.contigs.RAST.CDS.1771, ERR2221104.contigs.RAST.CDS.3553, ERR2221104.contigs.RAST.CDS.1667, ERR2221104.contigs.RAST.CDS.2322, ERR2221104.contigs.RAST.CDS.1156, ERR2221104.contigs.RAST.CDS.1295, ERR2221104.contigs.RAST.CDS.628, ERR2221104.contigs.RAST.CDS.778, ERR2221104.contigs.RAST.CDS.591, ERR2221104.contigs.RAST.CDS.594, ERR2221104.contigs.RAST.CDS.1772